Pathway: Methane metabolism - Leptotrichia hongkongensis
KEGG pathway lhg00680
Organism: Leptotrichia hongkongensis (Prokaryotes > Bacteria > Fusobacteriota > Leptotrichia)
Projected from a reference pathway through KEGG orthologs, so not all of it need apply to this organism.
Only part of this genome's gene assignments is listed here.
Class: Metabolism > Energy metabolism

[Formaldehyde assimilation, ribulose monophosphate pathway (module M00345, partly present)]
(1) D-Ribulose 5-phosphate + Formaldehyde => D-arabino-Hex-3-ulose 6-phosphate. Reaction R05338.
(2) D-arabino-Hex-3-ulose 6-phosphate => D-Fructose 6-phosphate. Reaction R05339.
(3) D-Fructose 6-phosphate => D-Fructose 1,6-bisphosphate. ATP + D-Fructose 6-phosphate <=> ADP + D-Fructose 1,6-bisphosphate (R00756, EC 2.7.1.11). Catalysed by 6-phosphofructokinase 1: JMUB5056_1306.
(4) D-Fructose 1,6-bisphosphate <=> D-Glyceraldehyde 3-phosphate. D-Fructose 1,6-bisphosphate <=> Glycerone phosphate + D-Glyceraldehyde 3-phosphate (R01068, EC 4.1.2.13). Catalysed by fructose-bisphosphate aldolase, class I: fda (JMUB5056_1777); fructose-bisphosphate aldolase, class II: JMUB5056_0227.

[Further reactions]
* Glycine => L-Serine. 5,10-Methylenetetrahydrofolate + Glycine + H2O <=> Tetrahydrofolate + L-Serine (R00945, EC 2.1.2.1). Catalysed by glycine hydroxymethyltransferase: glyA (JMUB5056_0914).
* 2-Phospho-D-glycerate <=> Phosphoenolpyruvate. 2-Phospho-D-glycerate <=> Phosphoenolpyruvate + H2O (R00658, EC 4.2.1.11). Catalysed by enolase 1/2/3: eno (JMUB5056_1950).
* Phosphoenolpyruvate => Oxaloacetate. Orthophosphate + Oxaloacetate <=> H2O + Phosphoenolpyruvate + CO2 (R00345, EC 4.1.1.31). Catalysed by phosphoenolpyruvate carboxylase: JMUB5056_0409.
* Acetate <=> Acetyl phosphate. ATP + Acetate <=> ADP + Acetyl phosphate (R00315, EC 2.7.2.1). Catalysed by acetate kinase: JMUB5056_0193.
* Acetyl phosphate <=> Acetyl-CoA. Acetyl-CoA + Orthophosphate <=> CoA + Acetyl phosphate (R00230, EC 2.3.1.8). Catalysed by phosphate acetyltransferase: JMUB5056_0192.
* 3-Phospho-D-glycerate => 3-Phosphonooxypyruvate. 3-Phospho-D-glycerate + NAD+ <=> 3-Phosphonooxypyruvate + NADH + H+ (R01513, EC 1.1.1.95). Catalysed by D-3-phosphoglycerate dehydrogenase / 2-oxoglutarate reductase: JMUB5056_0985.
* L-Serine => 5,10-Methylenetetrahydromethanopterin. L-Serine + 5,6,7,8-Tetrahydromethanopterin <=> 5,10-Methylenetetrahydromethanopterin + Glycine + H2O (R09099, EC 2.1.2.1). Catalysed by glycine hydroxymethyltransferase: glyA.
* 2-Phospho-D-glycerate <=> 3-Phospho-D-glycerate (R01518, EC 5.4.2.11, 5.4.2.12). Catalysed by 2,3-bisphosphoglycerate-dependent phosphoglycerate mutase: JMUB5056_0339; 2,3-bisphosphoglycerate-independent phosphoglycerate mutase: JMUB5056_1503.
